UMP biosynthesis via de novo pathway in Enterococcus sulfureus ATCC 49903

Class: Pyrimidine metabolism. Proteins placed by automatic annotation (unreviewed entries).

Sub-pathway: (S)-dihydroorotate from bicarbonate
Step 1 of 3: carbamoyl-phosphate synthase (glutamine-hydrolyzing) (EC 6.3.5.5); glutaminase (EC 3.5.1.2). Genes: carA (I573_01666, S0L5P6)
  hydrogencarbonate + L-glutamine + 2 ATP + H2O = carbamoyl phosphate + L-glutamate + 2 ADP + phosphate + 2 H(+) [RHEA:18633]
  L-glutamine + H2O = L-glutamate + NH4(+) [RHEA:15889]
Step 1 of 3: carbamoyl-phosphate synthase (glutamine-hydrolyzing) (EC 6.3.5.5); carbamoyl-phosphate synthase (ammonia) (EC 6.3.4.16). Genes: carB (I573_01665, S0P1B3)
  hydrogencarbonate + L-glutamine + 2 ATP + H2O = carbamoyl phosphate + L-glutamate + 2 ADP + phosphate + 2 H(+) [RHEA:18633]
  hydrogencarbonate + NH4(+) + 2 ATP = carbamoyl phosphate + 2 ADP + phosphate + 2 H(+) [RHEA:18029]
Step 2 of 3: aspartate carbamoyltransferase (EC 2.1.3.2). Genes: pyrB (I573_01668, S0P547)
  carbamoyl phosphate + L-aspartate = N-carbamoyl-L-aspartate + phosphate + H(+) [RHEA:20013]
Step 3 of 3: dihydroorotase (EC 3.5.2.3). Genes: pyrC (I573_01667, S0NR39)
  (S)-dihydroorotate + H2O = N-carbamoyl-L-aspartate + H(+) [RHEA:24296]

Sub-pathway: orotate from (S)-dihydroorotate (NAD(+) route)
Step 1 of 1: dihydroorotate dehydrogenase (NAD(+)) (EC 1.3.1.14). Genes: pyrD (I573_01663, S0P542)
  (S)-dihydroorotate + NAD(+) = orotate + NADH + H(+) [RHEA:13513]
  (S)-dihydroorotate + A = orotate + AH2 [RHEA:18073]

Sub-pathway: UMP from orotate
Step 1 of 2: orotate phosphoribosyltransferase (EC 2.4.2.10). Genes: pyrE (I573_01661, S0L5Q1)
  orotidine 5'-phosphate + diphosphate = orotate + 5-phospho-alpha-D-ribose 1-diphosphate [RHEA:10380]
Step 2 of 2: orotidine-5'-phosphate decarboxylase (EC 4.1.1.23). Genes: pyrF (I573_01662, S0NR36)
  orotidine 5'-phosphate + H(+) = UMP + CO2 [RHEA:11596]

Not placed at a step:
Other members. Genes: pyrK (I573_01664, S0L2U1)
